Organism: Galdieria sulphuraria
Source: MapMan bin assignment (Mercator4 X4, Ensembl Plants 39)

E2 conjugating component (1):
Gasu_50250

Core adaptor component (1):
Gasu_15950

Regulator component (1):
- Gasu_45670 (de-etiolated-1)

MapMan bin: Protein degradation > peptide tagging > Ubiquitin (UBQ)-anchor addition (ubiquitylation) > UBQ-ligase E3 activities > Cullin-based ubiquitylation complexes > CUL4-DDB1 ubiquitination complexes > COP10-DET1 (CDD) subcomplex
Identifier: 19.4.1.5.4.3.2
Parent bin: Protein degradation > peptide tagging > Ubiquitin (UBQ)-anchor addition (ubiquitylation) > UBQ-ligase E3 activities > Cullin-based ubiquitylation complexes > CUL4-DDB1 ubiquitination complexes
Child terms with annotated genes: Protein degradation > peptide tagging > Ubiquitin (UBQ)-anchor addition (ubiquitylation) > UBQ-ligase E3 activities > Cullin-based ubiquitylation complexes > CUL4-DDB1 ubiquitination complexes > COP10-DET1 (CDD) subcomplex > COP10 E2 conjugating component (1); Protein degradation > peptide tagging > Ubiquitin (UBQ)-anchor addition (ubiquitylation) > UBQ-ligase E3 activities > Cullin-based ubiquitylation complexes > CUL4-DDB1 ubiquitination complexes > COP10-DET1 (CDD) subcomplex > DDB1 core adaptor component (1); Protein degradation > peptide tagging > Ubiquitin (UBQ)-anchor addition (ubiquitylation) > UBQ-ligase E3 activities > Cullin-based ubiquitylation complexes > CUL4-DDB1 ubiquitination complexes > COP10-DET1 (CDD) subcomplex > DET1 regulator component (1)
